Protein sumoylation in Helobdella robusta

Class: Protein modification. Proteins placed by automatic annotation (unreviewed entries).

Other members. Genes: 20194574 (T1EDC2), 20196158 (T1EHV8), 20199719 (T1ET19), 20207573 (T1FFH4), 20213063 (T1FW67), 20214631 (T1G0N3)
